# RNA processing > mRNA silencing > transacting siRNA pathway > DRB4-DRB7.1 dsRNA-binding regulator complex > component DRB4

Organism: Solanum lycopersicum
Source: MapMan bin assignment (PLAZA 5.0)

Genes assigned to this bin (1):
- LOC101261264 (double-stranded RNA-binding protein 4)

Identifier: 16.9.1.4.1
Parent bin: RNA processing > mRNA silencing > transacting siRNA pathway > DRB4-DRB7.1 dsRNA-binding regulator complex
